Pathway: Bacterial secretion system - Anaerotruncus colihominis
KEGG pathway acol03070
Organism: Anaerotruncus colihominis (Prokaryotes > Bacteria > Clostridia > Anaerotruncus)
Genes are placed on KEGG's reference pathway by orthology. The organism may not use every step.
Class: Environmental Information Processing > Membrane transport

[Genes]
- K5I23_13495: hypothetical protein [K03223]
- K5I23_16585: SecD/SecF family protein translocase subunit [K03072]
- secF (K5I23_16580): protein translocase subunit SecF [K03074]
- secE (K5I23_09080): preprotein translocase subunit SecE [K03073]
- secG (K5I23_11835): preprotein translocase subunit SecG [K03075]
- secY (K5I23_07915): preprotein translocase subunit SecY [K03076]
- yajC (K5I23_15635): preprotein translocase subunit YajC [K03210]
- K5I23_07000: YidC/Oxa1 family membrane protein insertase [K03217]
- secA (K5I23_06910): preprotein translocase subunit SecA [K03070; EC 7.4.2.8]
- ftsY (K5I23_00405): signal recognition particle-docking protein FtsY [K03110]
- ffh (K5I23_03885): signal recognition particle protein [K03106; EC 3.6.5.4]
- K5I23_11130: type IV secretory system conjugative DNA transfer family protein [K03205; EC 7.4.2.8]
- K5I23_02345: type IV secretory system conjugative DNA transfer family protein [K03205; EC 7.4.2.8]
- K5I23_04720: type IV secretory system conjugative DNA transfer family protein [K03205; EC 7.4.2.8]
